UDP-alpha-D-glucuronate biosynthesis in Cerasibacillus quisquiliarum

Class: Nucleotide-sugar biosynthesis. Proteins placed by automatic annotation (unreviewed entries).

Sub-pathway: UDP-alpha-D-glucuronate from UDP-alpha-D-glucose
Step 1 of 1: UDP-glucose 6-dehydrogenase (EC 1.1.1.22). Genes: CQU01_03710 (A0A511UXD4)
  UDP-alpha-D-glucose + 2 NAD(+) + H2O = UDP-alpha-D-glucuronate + 2 NADH + 3 H(+) [RHEA:23596]
